Organism: Candidatus Methylospira mobilis. Proteins placed by automatic annotation (unreviewed entries).

Sub-pathway: L-homoserine from L-aspartate
Step 1 of 3: aspartate kinase (EC 2.7.2.4). Genes: F6R98_18400 (A0A5Q0BL82)
  L-aspartate + ATP = 4-phospho-L-aspartate + ADP [RHEA:23776]
Step 2 of 3: aspartate-semialdehyde dehydrogenase (EC 1.2.1.11). Genes: asd (F6R98_12435, A0A5Q0BHM2)
  L-aspartate 4-semialdehyde + phosphate + NADP(+) = 4-phospho-L-aspartate + NADPH + H(+) [RHEA:24284]
Step 3 of 3: homoserine dehydrogenase (EC 1.1.1.3). Genes: F6R98_09555 (A0A5Q0BKU9)
  L-homoserine + NAD(+) = L-aspartate 4-semialdehyde + NADH + H(+) [RHEA:15757]

Sub-pathway: O-succinyl-L-homoserine from L-homoserine
Step 1 of 1: homoserine O-succinyltransferase (EC 2.3.1.46). Genes: metAS (F6R98_18620, A0A5Q0BQP3)
  L-homoserine + succinyl-CoA = O-succinyl-L-homoserine + CoA [RHEA:22008]

Sub-pathway: L-homocysteine from O-succinyl-L-homoserine
Step 1 of 1. Genes: metZ (F6R98_08035, A0A5Q0BK62)
  O-succinyl-L-homoserine + hydrogen sulfide = L-homocysteine + succinate [RHEA:27826]

Sub-pathway: L-methionine from L-homocysteine (MetH route)
Step 1 of 1: methionine synthase (EC 2.1.1.13). Genes: metH (F6R98_07735, A0A5Q0BFC9)
  (6S)-5-methyl-5,6,7,8-tetrahydrofolate + L-homocysteine = (6S)-5,6,7,8-tetrahydrofolate + L-methionine [RHEA:11172]

Pathway: L-methionine biosynthesis via de novo pathway (amino-acid biosynthesis) in Candidatus Methylospira mobilis.
